Pag.A11G001183.1.v3.1
Organism: Populus alba x Populus glandulosa

Ligands in cell-cell communication lists:
- Pag.B12G001249.1.v3.1: listed by PlantPhoneDB; from orthologs